Thiamine biosynthesis in Desulfomarina profundi KT2

Genome GCF_019703855.1 (Thermodesulfobacteriota); 6 of 11 orthologous groups present.

- ThiC, 4-amino-2-methyl-5-hydroxymethylpyrimidine (HMP) synthase ThiC (COG0422; EC 4.1.99.17): LO777_RS17320 (WP_228855090.1, 427 aa)
  5-amino-1-(5-phospho-beta-D-ribosyl)imidazole + S-adenosyl-L-methionine = 4-amino-2-methyl-5-(phosphooxymethyl)pyrimidine + CO + 5'-deoxyadenosine + formate + L-methionine + 3 H(+)
- ThiS, Sulfur carrier protein ThiS (COG2104): LO777_RS17345 (WP_228855094.1, 65 aa)
- ThiE, Thiamine monophosphate synthase (COG0352; EC 2.5.1.3): LO777_RS17325 (WP_228855091.1, 351 aa)
  (1) 2-[(2R,5Z)-2-carboxy-4-methylthiazol-5(2H)-ylidene]ethyl phosphate + 4-amino-2-methyl-5-(diphosphooxymethyl)pyrimidine + 2 H(+) = thiamine phosphate + CO2 + diphosphate. (2) 2-(2-carboxy-4-methylthiazol-5-yl)ethyl phosphate + 4-amino-2-methyl-5-(diphosphooxymethyl)pyrimidine + 2 H(+) = thiamine phosphate + CO2 + diphosphate. (3) 4-methyl-5-(2-phosphooxyethyl)-thiazole + 4-amino-2-methyl-5-(diphosphooxymethyl)pyrimidine + H(+) = thiamine phosphate + diphosphate
- ThiG, Thiazole synthase ThiGH, ThiG subunit (COG2022; EC 2.8.1.10): LO777_RS17340 (WP_228855093.1, 260 aa)
  [ThiS sulfur-carrier protein]-C-terminal-Gly-aminoethanethioate + 2-iminoacetate + 1-deoxy-D-xylulose 5-phosphate = [ThiS sulfur-carrier protein]-C-terminal Gly-Gly + 2-[(2R,5Z)-2-carboxy-4-methylthiazol-5(2H)-ylidene]ethyl phosphate + 2 H2O + H(+)
- ThiH, 2-iminoacetate synthase ThiH (COG1060; EC 4.1.99.19): LO777_RS08075 (WP_228857002.1, 355 aa), LO777_RS08080 (WP_228857003.1, 365 aa), LO777_RS17335 (WP_228857410.1, 287 aa)
  L-tyrosine + S-adenosyl-L-methionine + NADPH = 2-iminoacetate + 4-methylphenol + 5'-deoxyadenosine + L-methionine + NADP(+)
- ThiN, Thiamine pyrophosphokinase (COG1564; EC 2.7.6.2): LO777_RS12755 (WP_228854273.1, 216 aa)
  thiamine + ATP = thiamine diphosphate + AMP + H(+)
Not found in this genome: ThiD (COG0351), ThiI (COG0301), ThiL (COG0611), ThiM (COG2145), ThiR (COG1992)
